# Tyrosine metabolism - Paenibacillus barcinonensis
KEGG pathway pbac00350
Organism: Paenibacillus barcinonensis (Prokaryotes > Bacteria > Bacilli > Paenibacillus)
Projected from a reference pathway through KEGG orthologs, so not all of it need apply to this organism.
Class: Metabolism > Amino acid metabolism

Reactions:
L-Tyrosine <=> 3-(4-Hydroxyphenyl)pyruvate. L-Tyrosine + 2-Oxoglutarate <=> 3-(4-Hydroxyphenyl)pyruvate + L-Glutamate (R00734, EC 2.6.1.9). Catalysed by histidinol-phosphate aminotransferase: HUB98_04925.
3-Fumarylpyruvate => Pyruvate + Fumarate. 3-Fumarylpyruvate + H2O <=> Fumarate + Pyruvate (R01085, EC 3.7.1.20). Catalysed by fumarylpyruvate hydrolase: HUB98_26995.
4-Hydroxyphenylacetate => 3,4-Dihydroxyphenylacetate. 4-Hydroxyphenylacetate + Oxygen + NADH + H+ <=> 3,4-Dihydroxyphenylacetate + NAD+ + H2O (R02698, EC 1.14.14.9). Catalysed by 4-hydroxyphenylacetate 3-monooxygenase: HUB98_04515.
3-Hydroxyphenylacetate => 3,4-Dihydroxyphenylacetate. 3-Hydroxyphenylacetate + Oxygen + NADH + H+ <=> 3,4-Dihydroxyphenylacetate + NAD+ + H2O (R03299, EC 1.14.14.9). Catalysed by 4-hydroxyphenylacetate 3-monooxygenase: HUB98_04515.
3,4-Dihydroxyphenylethyleneglycol <=> 3,4-Dihydroxymandelaldehyde. 3,4-Dihydroxyphenylethyleneglycol + NAD+ <=> 3,4-Dihydroxymandelaldehyde + NADH + H+ (R04880, EC 1.1.1.1). Catalysed by acetaldehyde dehydrogenase / alcohol dehydrogenase: adhE (HUB98_06995); alcohol dehydrogenase, propanol-preferring: adhP (HUB98_09505).
